seleno-amino acid detoxification and volatilization II

Organism: Zea mays Ky21
Source: MaizeGDB_E2P2_Ky21 E2P2 pathway table (computationally predicted pathway/genome database)

Steps:
1. S-adenosyl-L-methionine + L-selenomethionine => S-adenosyl-L-homocysteine + Se-methyl-Se-L-methionine (EC 2.1.1.12; RXN-11062)
   enzyme: methionine S-methyltransferase, encoded by Zm00031ab370570
2. Se-methyl-Se-L-methionine + H+ => dimethylselenopropanoate-amine + CO2 (EC 4.1.1.-; RXN-12731)
   no enzyme is linked to this step in the database
3. dimethylselenopropanoate-amine + dioxygen + H2O => 3-dimethylselenopropionaldehyde + ammonium + hydrogen peroxide (EC 1.4.3.-; RXN-12732)
   no enzyme is linked to this step in the database
4. 3-dimethylselenopropionaldehyde + an oxidized electron carrier + H2O => dimethylselenoniopropanoate + a reduced two electron carrier + H+ (EC 1.2.-.-; RXN-12733)
   no enzyme is linked to this step in the database
5. dimethylselenoniopropanoate => dimethyl selenide + acrylate + H+ (EC 4.4.1.-; RXN-12762)
   no enzyme is linked to this step in the database

Genes (1): Zm00031ab370570

Identifier: PWY-6935
Synonyms: Se volatilization II; Se-compound volatilization II; selenium compound volatilization II; Se-amino acid detoxification and volatilization II; dimethyl selenide biosynthesis II; seleno-amino acid detoxification and volatilization via DMSeP
Pathway class: Seleno-Amino Acid Detoxification
Linked pathways: L-selenomethionine -> seleno-amino acid detoxification and volatilization I -> seleno-amino acid biosynthesis (plants)
Expected taxonomic range: Viridiplantae
Expected taxonomic range: Viridiplantae
References: PMID 10759525, 15012198, 14748935, 19309459, 19800657, 21628258, 19656903, 12376649, 10889264

Summary (from the reference record of this pathway):
General Background Selenium is an essential micronutrient for animals and humans but has not yet been proven to be an essential micronutrient for land plants [PMID 11683552, 16307305]. There is evidence, however, of Chlamydomonas proteins that contains a selenocysteine residue suggesting that algal species might also require Se0 [PMID 17105189, 12110581]. The health requirement of Se0 for humans and animals can be met by crops and forage plants that contain selenocompounds. Helianthus annuus among the oilseed crops was shown to be a good source for this micronutrient [PMID 15012198]. In addition, there is evidence that certain seleno-compounds, including selenomethionine, have anti-carcinogenic properties [PMID 14748935]. Despite its importance as a micronutrient, higher concentrations of Se0 are toxic to humans, other animals, and plants largely because transporters and enzymes involved in sulfur and sulfo-compound metabolism can often erroneously substitute Se0 for sulfur and can misincorporate seleno-amino acids into proteins [PMID 21913064, 12753978, 16661781]. In general, plants take up both selenate and selenite from soil. A series of reduction steps converts selenate to selenide / hydrogen selenide and this is assimilated into the seleno-amino acids selenocysteine and selenomethionine [PMID 19309459]. In Se accumulator plants, these seleno-amino acids may be modified to create organic seleno-compounds for storage. Seasonal weeds like Silene gallica and Avena sterilis ludoviciana along with perennial weeds like Cirsium arvense employ this strategy and accumulate high amounts of Se0 [PMID 19800657]. Se accumulation can help to protect plants against attacks by prairie dogs, insects, and fungi (see refs in [PMID 21628258]). Other plants, like Arabidopsis thaliana col generate seleno-compounds as well, but rather than storing them, they transform them into less toxic volatile compounds such as dimethyl selenide (DMSe) that can then be released from the plants [PMID 10759525]. This process is also called phytovolatilization [PMID 19656903]. While these strategies directly benefit the plants that employ them, they can also be put to use for the phytoremediation of seleniferous soils that contain dangerously high amounts of Se0. Numerous insights into endogenous seleno-compound metabolism in plants have been gained through efforts to engineer plants that show improved selenium phytoremediation abilities [PMID 15005814, 19800657, 19893365, 17445958, 10759525]. About This Pathway To reduce the risk of misincorporating selenomethionine into proteins, this compound can be methylated to form the non-coding seleno-amino acid Se-methyl-Se-methionine. Some Se hyperaccumulating plants may sequester this compound. Both Se-non-accumulators and accumulators may also further metabolize Se-methyl-Se-methionine to produce the volatile dimethyl selenide. This could occur in at least two manners. Many plants, such as Arabidopsis, may simply break down Se-methyl-Se-methionine in a one-step process that could be based on chemical decomposition or enzyme catalysis [PMID 12376649]. However, as depicted in this pathway, halophytic species likely produce dimethyl selenide through a four-step process that mimics their dimethylsulfoniopropionate (DMSP) biosynthesis pathway. In Brassica juncea the intermediate compound dimethylselenoniopropionate serves as an excellent precursor for dimethyl selenide production [PMID 10759525]. Moreover, there is evidence that Spartina alterniflora produces dimethylselenoniopropionate when grown in the presence of elevated levels of selenate, providing further support for this biosynthetic route in planta. The Spartina enzymes shown to function in DMSP biosynthesis [PMID 10889264] may perform analogous functions in DMSeP production.
